A KEGG organism pathway
Organism: Monomorium pharaonis (pharaoh ant) (Eukaryotes > Animals > Insects > Hymenoptera)
Projected from a reference pathway through KEGG orthologs, so not all of it need apply to this organism.

Reaction sequence 1
1) Choline => Choline phosphate. ATP + Choline <=> ADP + Choline phosphate (R01021, EC 2.7.1.32). Catalysed by choline/ethanolamine kinase: 105837194.
2) Choline phosphate => CDP-choline. CTP + Choline phosphate <=> Diphosphate + CDP-choline (R01890, EC 2.7.7.15). Catalysed by choline-phosphate cytidylyltransferase: 105835339.
3) CDP-choline => Phosphatidylcholine. CDP-choline + 1,2-Diacyl-sn-glycerol <=> CMP + Phosphatidylcholine (R01321, EC 2.7.8.2). Catalysed by choline/ethanolamine phosphotransferase: bbc (105835416).

Reaction sequence 2
1) Ethanolamine => Ethanolamine phosphate. ATP + Ethanolamine <=> ADP + Ethanolamine phosphate (R01468, EC 2.7.1.82). Catalysed by ethanolamine kinase: eas (105838319), 118644034; choline/ethanolamine kinase: 105837194.
2) Ethanolamine phosphate => CDP-ethanolamine. CTP + Ethanolamine phosphate <=> Diphosphate + CDP-ethanolamine (R02038, EC 2.7.7.14). Catalysed by ethanolamine-phosphate cytidylyltransferase: Pect (105829253).
3) CDP-ethanolamine => Phosphatidylethanolamine. CDP-ethanolamine + 1,2-Diacyl-sn-glycerol <=> CMP + Phosphatidylethanolamine (R02057, EC 2.7.8.1). Catalysed by ethanolaminephosphotransferase: 105840383; choline/ethanolamine phosphotransferase: bbc.

Reaction sequence 3 (genes listed for only part of it)
1) Phosphatidate => CDP-diacylglycerol. CTP + Phosphatidate <=> Diphosphate + CDP-diacylglycerol (R01799, EC 2.7.7.41). Catalysed by phosphatidate cytidylyltransferase: Cds (105835217).
2) CDP-diacylglycerol => Phosphatidylserine. Reaction R01800. No gene is listed for this step.
3) Phosphatidylserine => Phosphatidylethanolamine. Phosphatidylserine <=> Phosphatidylethanolamine + CO2 (R02055, EC 4.1.1.65). Catalysed by phosphatidylserine decarboxylase: Pisd (105833903).

Further reactions
  Acetylcholine => Choline. Acetylcholine + H2O <=> Choline + Acetate (R01026, EC 3.1.1.7). Catalysed by acetylcholinesterase: 105831072, 105839497.
  Phosphatidylcholine => Phosphatidate. Phosphatidylcholine + H2O <=> Phosphatidate + Choline (R01310, EC 3.1.4.4). Catalysed by phospholipase D1/2: Pld (105830415); phospholipase D3/4: 105832245.
  Phosphatidate => 1,2-Diacyl-sn-glycerol. Phosphatidate + H2O <=> 1,2-Diacyl-sn-glycerol + Orthophosphate (R02239, EC 3.1.3.4). Catalysed by phospholipid phosphatase: 105829990; phosphatidate phosphatase LPIN: Lpin (105839866); diacylglycerol diphosphate phosphatase / phosphatidate phosphatase: 105828392.
  1,2-Diacyl-sn-glycerol => Phosphatidate. ATP + 1,2-Diacyl-sn-glycerol <=> ADP + Phosphatidate (R02240, EC 2.7.1.107). Catalysed by diacylglycerol kinase (ATP): 105829137, 105832020, Dgkepsilon (105833701), Dgk (105834565), rdgA (105837153).
  Phosphatidylcholine => 1-Acyl-sn-glycero-3-phosphocholine. Phosphatidylcholine + H2O <=> 1-Acyl-sn-glycero-3-phosphocholine + Fatty acid (R01315, EC 3.1.1.4). Catalysed by secretory phospholipase A2: GXIVsPLA2 (105830641), 105831667, 105833126, 105838097, 105839522, 105839831, Pla2 (105840695), 114254462, 118645000, 118645939; phospholipase B1, membrane-associated: 105831901.
  1-Acyl-sn-glycero-3-phosphocholine => Phosphatidylcholine. Acyl-CoA + 1-Acyl-sn-glycero-3-phosphocholine <=> CoA + Phosphatidylcholine (R01318, EC 2.3.1.23). Catalysed by lysophosphatidylcholine acyltransferase / lyso-PAF acetyltransferase: LPCAT (105839855); lysophospholipid acyltransferase 5: nes (105834145).
  1-Acyl-sn-glycero-3-phosphocholine => sn-Glycero-3-phosphocholine. 1-Acyl-sn-glycero-3-phosphocholine + H2O <=> sn-Glycero-3-phosphocholine + Fatty acid (R02746, EC 3.1.1.5). Catalysed by lysophospholipase III: 105838836; phospholipase B1, membrane-associated: 105831901; lysophospholipid hydrolase: sws (105831960).
  sn-Glycero-3-phosphocholine => sn-Glycerol 3-phosphate + Choline. sn-Glycero-3-phosphocholine + H2O <=> Choline + sn-Glycerol 3-phosphate (R01030, EC 3.1.4.2). Catalysed by glycerophosphocholine phosphodiesterase GPCPD1: 105837893.
  sn-Glycerol 3-phosphate <=> Glycerone phosphate. sn-Glycerol 3-phosphate + NAD+ <=> Glycerone phosphate + NADH + H+ (R00842, EC 1.1.1.8). Catalysed by glycerol-3-phosphate dehydrogenase (NAD+): 105828583, Gpdh1 (105828585).
  Glycerone phosphate => Acylglycerone phosphate. Acyl-CoA + Glycerone phosphate <=> CoA + Acylglycerone phosphate (R01013, EC 2.3.1.42). Catalysed by glyceronephosphate O-acyltransferase: Dhap-at (105830913).
  1-Acyl-sn-glycerol 3-phosphate => Phosphatidate. Phosphatidate + CoA <=> 1-Acyl-sn-glycerol 3-phosphate + Acyl-CoA (R02241, EC 2.3.1.51). Catalysed by lysophosphatidate acyltransferase: Agpat1 (105830417); lysocardiolipin and lysophospholipid acyltransferase: 105829920; lysophospholipid acyltransferase 1/2: oys (105833383); lysophosphatidic acid acyltransferase / lysophosphatidylinositol acyltransferase: 105831321.
  sn-Glycerol 3-phosphate <=> Glycerone phosphate. sn-Glycerol 3-phosphate + FAD <=> Glycerone phosphate + FADH2 (R00848, EC 1.1.5.3). Catalysed by glycerol-3-phosphate dehydrogenase: Gpo1 (105831551).
  sn-Glycerol 3-phosphate => 1-Acyl-sn-glycerol 3-phosphate. sn-Glycerol 3-phosphate + Acyl-CoA <=> 1-Acyl-sn-glycerol 3-phosphate + CoA (R00851, EC 2.3.1.15). Catalysed by glycerol-3-phosphate O-acyltransferase 1/2: mino (105837233); glycerol-3-phosphate O-acyltransferase 3/4: Gpat4 (105836367), 118644212.
  Phosphatidylcholine => Phosphatidylserine. Phosphatidylcholine + L-Serine <=> Phosphatidylserine + Choline (R07377). Catalysed by phosphatidylserine synthase 1: l(3)77CDf (105830706).
  2-Acyl-sn-glycero-3-phosphocholine => sn-Glycero-3-phosphocholine. 2-Acyl-sn-glycero-3-phosphocholine + H2O <=> sn-Glycero-3-phosphocholine + Fatty acid (R02747, EC 3.1.1.5). Catalysed by lysophospholipase II: Apt1 (105838057); phospholipase B1, membrane-associated: 105831901; lysophospholipid hydrolase: sws.
  Phosphatidylethanolamine => Phosphatidate. Phosphatidylethanolamine + H2O <=> Ethanolamine + Phosphatidate (R02051, EC 3.1.4.4). Catalysed by phospholipase D1/2: Pld; phospholipase D3/4: 105832245.
  Phosphatidylethanolamine => Ethanolamine phosphate + 1,2-Diacyl-sn-glycerol. Phosphatidylethanolamine + H2O <=> 1,2-Diacyl-sn-glycerol + Ethanolamine phosphate (R02052, EC 3.1.4.62). Catalysed by sphingomyelin synthase / ceramide phosphoethanolamine synthase / phosphatidylethanolamine phospholipase C: 105835730; ceramide phosphoethanolamine synthase / phosphatidylethanolamine phospholipase C: SMSr (105831912).
  Ethanolamine phosphate => Acetaldehyde. Ethanolamine phosphate + H2O <=> Acetaldehyde + Ammonia + Orthophosphate (R00748, EC 4.2.3.2). Catalysed by ethanolamine-phosphate phospho-lyase: 105835917.
  Phosphatidylethanolamine => 1-Acyl-sn-glycero-3-phosphoethanolamine. Phosphatidylethanolamine + H2O <=> 1-Acyl-sn-glycero-3-phosphoethanolamine + Fatty acid (R02053, EC 3.1.1.4). Catalysed by secretory phospholipase A2: GXIVsPLA2, 105831667, 105833126, 105838097, 105839522, 105839831, Pla2, 114254462, 118645000, 118645939; phospholipase B1, membrane-associated: 105831901.
  1-Acyl-sn-glycero-3-phosphoethanolamine => sn-Glycero-3-phosphoethanolamine. 1-Acyl-sn-glycero-3-phosphoethanolamine + H2O <=> Fatty acid + sn-Glycero-3-phosphoethanolamine (R03416, EC 3.1.1.5). Catalysed by phospholipase B1, membrane-associated: 105831901; lysophospholipid hydrolase: sws.
  sn-Glycero-3-phosphoethanolamine => Ethanolamine + sn-Glycerol 3-phosphate. sn-Glycero-3-phosphoethanolamine + H2O <=> Ethanolamine + sn-Glycerol 3-phosphate (R01470, EC 3.1.4.2). Catalysed by glycerophosphocholine phosphodiesterase GPCPD1: 105837893.
  1-Acyl-sn-glycero-3-phosphoethanolamine => Phosphatidylethanolamine. Phosphatidylethanolamine + CoA <=> 1-Acyl-sn-glycero-3-phosphoethanolamine + Acyl-CoA (R04480, EC 2.3.1.23). Catalysed by lysophospholipid acyltransferase 5: nes; lysophospholipid acyltransferase 1/2: oys.
  2-Acyl-sn-glycero-3-phosphoethanolamine => sn-Glycero-3-phosphoethanolamine. 2-Acyl-sn-glycero-3-phosphoethanolamine + H2O <=> Fatty acid + sn-Glycero-3-phosphoethanolamine (R03417, EC 3.1.1.5). Catalysed by lysophospholipase II: Apt1; phospholipase B1, membrane-associated: 105831901; lysophospholipid hydrolase: sws.
  CDP-diacylglycerol => Phosphatidylglycerophosphate. CDP-diacylglycerol + sn-Glycerol 3-phosphate <=> CMP + Phosphatidylglycerophosphate (R01801, EC 2.7.8.5). Catalysed by CDP-diacylglycerol---glycerol-3-phosphate 3-phosphatidyltransferase: PGS1 (105835458).
  CDP-diacylglycerol + Phosphatidylglycerol => Cardiolipin. Phosphatidylglycerol + CDP-diacylglycerol <=> Cardiolipin + CMP (R02030, EC 2.7.8.41). Catalysed by cardiolipin synthase (CMP-forming): CLS (105839930).
  Monolysocardiolipin => Cardiolipin. Acyl-CoA + Monolysocardiolipin <=> CoA + Cardiolipin (R09037, EC 2.3.1.-). Catalysed by monolysocardiolipin acyltransferase: Taz (105832838); lysocardiolipin and lysophospholipid acyltransferase: 105829920.
  CDP-diacylglycerol => 1-Phosphatidyl-D-myo-inositol. CDP-diacylglycerol + myo-Inositol <=> CMP + 1-Phosphatidyl-D-myo-inositol (R01802, EC 2.7.8.11). Catalysed by CDP-diacylglycerol--inositol 3-phosphatidyltransferase: Pis (105840568).
  1-Acylglycerophosphoinositol => 1-Phosphatidyl-D-myo-inositol. Acyl-CoA + 1-Acylglycerophosphoinositol <=> CoA + 1-Phosphatidyl-D-myo-inositol (R09034, EC 2.3.1.-). Catalysed by lysocardiolipin and lysophospholipid acyltransferase: 105829920; lysophospholipid acyltransferase 7: frj (105834490); lysophosphatidic acid acyltransferase / lysophosphatidylinositol acyltransferase: 105831321.
  1-Acyl-sn-glycero-3-phosphoserine => Phosphatidylserine. Acyl-CoA + 1-Acyl-sn-glycero-3-phosphoserine <=> CoA + Phosphatidylserine (R09035, EC 2.3.1.-). Catalysed by lysophospholipid acyltransferase 5: nes; lysophospholipid acyltransferase 1/2: oys.
  1-Acyl-sn-glycero-3-phosphoglycerol => Phosphatidylglycerol. Acyl-CoA + 1-Acyl-sn-glycero-3-phosphoglycerol <=> CoA + Phosphatidylglycerol (R09036, EC 2.3.1.-). Catalysed by lysophosphatidylcholine acyltransferase / lyso-PAF acetyltransferase: LPCAT; lysocardiolipin and lysophospholipid acyltransferase: 105829920; lysophosphatidylglycerol acyltransferase 1: 105834820.

Name of this pathway: Glycerophospholipid metabolism - Monomorium pharaonis (pharaoh ant)
KEGG pathway mpha00564
Class: Metabolism > Lipid metabolism

Modules complete in this genome
  Phosphatidylcholine (PC) biosynthesis, choline => PC (M00090)
  Phosphatidylethanolamine (PE) biosynthesis, ethanolamine => PE (M00092)
